RNA degradation - Schizosaccharomyces pombe (fission yeast)
KEGG pathway spo03018
Organism: Schizosaccharomyces pombe (fission yeast) (Eukaryotes > Fungi > Ascomycetes > Schizosaccharomycetes)
Projected from a reference pathway through KEGG orthologs, so not all of it need apply to this organism.
Class: Genetic Information Processing > Folding, sorting and degradation

The correct processing, quality control and turnover of cellular RNA molecules are critical to many aspects in the expression of genetic information. In eukaryotes, two major pathways of mRNA decay exist and both pathways are initiated by poly(A) shortening of the mRNA. In the 5' to 3' pathway, this is followed by decapping which then permits the 5' to 3' exonucleolytic degradation of transcripts. In the 3' to 5' pathway, the exosome, a large multisubunit complex, plays a key role. The exosome exists in archaeal cells, too. In bacteria, endoribonuclease E, a key enzyme involved in RNA decay and processing, organizes a protein complex called degradosome. RNase E or R interacts with the phosphate-dependent exoribonuclease polynucleotide phosphorylase, DEAD-box helicases, and additional factors in the RNA-degrading complex.

Interactions and regulation (reference wiring, genes placed by orthology):
pan2 binds ppk26.
pabp activates ppk26 by binding.
pabp activates caf1.

Genes:
nhm1 (2541340): putative m7G(5')pppN diphosphatase [K12584; EC 3.6.1.59]
csl4 (2539351): putative exosome subunit Csl4 [K07573]
rrp4 (2541813): putative exosome subunit Rrp4 [K03679]
rrp40 (2541837): putative exosome subunit Rrp40 [K03681]
rrp43 (2540189): putative exosome subunit Rrp43 [K12586]
mtr3 (2540412): exosome complex component mtr3 [K12587]
rrp42 (2540116): putative exosome subunit Rrp42 [K12589]
rrp41 (2543451): putative exosome 3'-5' phosphorolytic exoribonuclease Rrp41 [K11600]
rrp46 (2539660): putative exosome subunit Rrp46 [K12590]
rrp45 (2539106): putative exosome subunit Rrp45 [K03678]
dis3 (2540398): putative 3'-5' exoribonuclease subunit Dis3 [K12585; EC 3.1.13.-]
rrp6 (2543630): putative exosome 3'-5' exoribonuclease subunit Rrp6 [K12591; EC 3.1.13.-]
cti1 (2539105): Cut3-interacting putative exosome subunit Cti1 [K12592]
mpp6 (2542214): M-phase phosphoprotein 6 family protein [K12593]
cid14 (3361384): poly(A) polymerase Cid14 [K03514; EC 2.7.7.19]
air1 (2541349): zinc knuckle TRAMP complex subunit Air1 [K12597]
mtr4 (2541639): TRAMP complex ATP-dependent RNA helicase subunit Mtr4 [K12598; EC 5.6.2.6]
mtl1 (2542173): putative TRAMP complex ATP-dependent RNA helicase [K12598; EC 5.6.2.6]
ski2 (2538841): putative Ski complex RNA helicase Ski2 [K12599; EC 5.6.2.6]
ski3 (2539136): putative Ski complex TPR repeat subunit Ski3 [K12600]
rec14 (2540221): Ski complex subunit Rec14 [K12601]
ccr4 (2538913): putative CCR4-Not complex subunit Ccr4 [K12603; EC 3.1.13.4]
not1 (2542001): putative CCR4-Not complex subunit Not1 [K12604]
not2 (2538778): putative CCR4-Not complex subunit Not2 [K12605]
not3 (2542126): putative CCR4-Not complex subunit Not3/5 [K12580]
mot2 (2542325): putative CCR4-Not complex subunit Mot2 [K10643; EC 2.3.2.27]
caf1 (2539041): CCR4-Not complex CAF1 family ribonuclease subunit Caf1 [K12581]
rcd1 (2542094): CCR4-NOT complex subunit Rcd1 [K12606]
caf16 (2541846): putative CCR4-Not complex subunit Caf16 [K12608]
pabp (2541505): mRNA export shuttling protein [K13126]
pan2 (2541684): putative poly(A)-specific ribonuclease complex subunit Pan2 [K12571; EC 3.1.13.4]
ppk26 (2540231): PAN complex subunit Ppk26 [K12572]
dcp2 (2542503): mRNA-decapping complex catalytic subunit Dcp2 [K12613; EC 3.6.1.62]
ste13 (2541216): ATP-dependent RNA helicase Ste13 [K12614; EC 5.6.2.7]
edc3 (2540639): putative mRNA-decapping enhancer Edc3 [K12615]
pdc2 (2540778): putative topoisomerase II-associated deadenylation-dependent mRNA-decapping factor [K12617]
exo2 (2542204): exonuclease II Exo2 [K12618; EC 3.1.13.-]
dhp1 (2542674): 5'-3' exoribonuclease Dhp1 [K12619; EC 3.1.13.-]
lsm1 (2540520): putative mRNA-decapping complex subunit lsm1 [K12620]
lsm2 (2538804): putative U6 snRNP-associated core protein [K12621]
lsm3 (2540212): putative U6 snRNP-associated protein Lsm3 [K12622]
lsm4 (2540475): putative U6 snRNP-associated protein Lsm4 [K12623]
lsm5 (2540723): putative U6 snRNP-associated protein Lsm5 [K12624]
lsm6 (2541997): putative U6 snRNP-associated protein Lsm6 [K12625]
lsm7 (2538964): putative U6 snRNP-associated protein Lsm7 [K12626]
lsm8 (2539322): putative U6 snRNP-associated protein Lsm8 [K12627]
eno101 (2539782): putative enolase [K01689; EC 4.2.1.11]
eno102 (3361181): putative enolase [K01689; EC 4.2.1.11]
pfk1 (2539972): putative 6-phosphofructokinase [K00850; EC 2.7.1.11]
ssc1 (2543026): protein Hsp70 [K04043]
mcp60 (2543131): protein Mcp60 [K04077; EC 5.6.1.7]
